Organism: Notodromas monacha. Proteins placed by automatic annotation (unreviewed entries).

Member: molybdopterin synthase (EC 2.8.1.12). Genes: NMOB1V02_LOCUS6553 (A0A7R9BRK5)
  2 [molybdopterin-synthase sulfur-carrier protein]-C-terminal-Gly-aminoethanethioate + cyclic pyranopterin phosphate + H2O = molybdopterin + 2 [molybdopterin-synthase sulfur-carrier protein]-C-terminal Gly-Gly + 2 H(+) [RHEA:26333]
Member: molybdopterin molybdotransferase (EC 2.10.1.1); molybdopterin adenylyltransferase (EC 2.7.7.75). Genes: NMOB1V02_LOCUS13214 (A0A7R9C2K4)
  adenylyl-molybdopterin + molybdate = Mo-molybdopterin + AMP + H(+) [RHEA:35047]
  molybdopterin + ATP + H(+) = adenylyl-molybdopterin + diphosphate [RHEA:31331]
Member: cyclic pyranopterin monophosphate synthase (EC 4.6.1.17). Genes: NMOB1V02_LOCUS1683 (A0A7R9BGG6)
  (8S)-3',8-cyclo-7,8-dihydroguanosine 5'-triphosphate = cyclic pyranopterin phosphate + diphosphate [RHEA:49580]
Member: cyclic pyranopterin monophosphate synthase (EC 4.6.1.17); GTP 3',8-cyclase (EC 4.1.99.22). Genes: NMOB1V02_LOCUS1053 (A0A7R9G9U0)
  (8S)-3',8-cyclo-7,8-dihydroguanosine 5'-triphosphate = cyclic pyranopterin phosphate + diphosphate [RHEA:49580]
  GTP + AH2 + S-adenosyl-L-methionine = (8S)-3',8-cyclo-7,8-dihydroguanosine 5'-triphosphate + 5'-deoxyadenosine + L-methionine + A + H(+) [RHEA:49576]
Other members. Genes: NMOB1V02_LOCUS6552 (A0A7R9BPG8), NMOB1V02_LOCUS6337 (A0A7R9BQ59)

Pathway: molybdopterin biosynthesis (cofactor biosynthesis) in Notodromas monacha.
